Nop16
Organism: Rattus norvegicus (translated from human by orthology)
Identifier: Q1RP77
Protein name: Nucleolar protein 16

Regulation collected from pathway and interaction resources:
1. Myc (Myc proto-oncogene protein) induces transcription of Nop16 [ENCODE-proximal, ExTRI, NTNU.Curated, Pavlidis2021; PMID 18373870, 24835310]